Organism: Anas platyrhynchos platyrhynchos. Proteins placed by automatic annotation (unreviewed entries).

Other members. Genes: FPGS (A0A493TDA4)

Pathway: tetrahydrofolylpolyglutamate biosynthesis (cofactor biosynthesis) in Anas platyrhynchos platyrhynchos.
